Photosynthesis > photophosphorylation > cytochrome b6/f complex > assembly > assembly factor (HCF164)
Beta vulgaris subsp. vulgaris, MapMan bin assignment (MapMan store resource 534)

Identifier: 1.1.2.9.5
Parent bin: Photosynthesis > photophosphorylation > cytochrome b6/f complex > assembly

Genes assigned to this bin (1):
- bv2_033280_eidr
